Fluorobenzoate degradation - Nonlabens ponticola
KEGG pathway noj00364
Organism: Nonlabens ponticola (Prokaryotes > Bacteria > Bacteroidota > Nonlabens)
Genes are placed on KEGG's reference pathway by orthology. The organism may not use every step.
Only part of this genome's gene assignments is listed here.
Class: Metabolism > Xenobiotics biodegradation and metabolism

Reactions
- 5-Fluoromuconolactone => 2-Maleylacetate. 5-Fluoromuconolactone + H2O <=> 2-Maleylacetate + Hydrofluoric acid (R08120, EC 3.1.1.45). Catalysed by carboxymethylenebutenolidase: EJ995_08920.
- 4-Fluoromuconolactone => 2-Maleylacetate. 4-Fluoromuconolactone + H2O <=> 2-Maleylacetate + Hydrofluoric acid (R08121, EC 3.1.1.45). Catalysed by carboxymethylenebutenolidase: EJ995_08920.
